# PH01003475G0200 targets (part 1 of 2)

Organism: Phyllostachys heterocycla
Source: PlantRegMap
Method: promoter scan with the factor's binding motif, no further support

Genes with the motif in their promoter (3303):
PH01001307G0280, PH01000226G0130, PH01000136G1440, PH01000230G0020, PH01000810G0780, PH01003158G0120, PH01000309G0180, PH01003760G0060, PH01000826G0550, PH01003130G0150, PH01001678G0350, PH01001098G0250, PH01000280G1220, PH01001496G0450, PH01000312G0260, PH01001246G0640, PH01000409G0670, PH01000045G0230, PH01001260G0170, PH01003081G0090, PH01155900G0010, PH01000164G0160, PH01000003G2120, PH01000765G0010, PH01001365G0540,
PH01000456G0340, PH01035718G0010, PH01000397G0740, PH01001310G0250, PH01004134G0130, PH01000665G0870, PH01000417G1050, PH01000332G1010, PH01000339G0200, PH01000236G1140, PH01001573G0550, PH01003570G0050, PH01001447G0250, PH01000147G0200, PH01000371G0180, PH01001064G0600, PH01000171G0550, PH01001177G0570, PH01000112G0960, PH01000377G0250, PH01001759G0140, PH01003885G0100, PH01001786G0270, PH01001410G0050, PH01003201G0040,
PH01002645G0130, PH01002422G0240, PH01001892G0210, PH01000264G0220, PH01000104G0620, PH01000066G0090, PH01000900G0270, PH01000775G0840, PH01000687G0760, PH01000028G1320, PH01000707G0300, PH01000661G0110, PH01000026G1700, PH01000048G1370, PH01002033G0270, PH01004804G0020, PH01002677G0050, PH01000866G0070, PH01001602G0160, PH01000233G1030, PH01000637G0590, PH01011016G0010, PH01000645G0010, PH01210328G0010, PH01000940G0040,
PH01262588G0010, PH01001371G0120, PH01000004G0480, PH01001599G0330, PH01000290G0020, PH01155911G0010, PH01000754G0710, PH01000571G0460, PH01015485G0020, PH01000271G0310, PH01004297G0100, PH01000299G0460, PH01003535G0170, PH01004078G0110, PH01002373G0090, PH01000478G0720, PH01000146G0870, PH01000309G1160, PH01000946G0220, PH01001881G0320, PH01000099G1070, PH01002421G0060, PH01000109G0570, PH01000138G0440, PH01005940G0040,
PH01002414G0030, PH01000259G0350, PH01002545G0230, PH01002182G0120, PH01002323G0320, PH01001548G0400, PH01000309G0470, PH01002743G0060, PH01000943G0250, PH01001068G0360, PH01000918G0710, PH01001673G0110, PH01000289G0110, PH01000078G1590, PH01000460G0610, PH01000066G1570, PH01001166G0340, PH01000683G0710, PH01001123G0180, PH01000078G1380, PH01000542G0140, PH01000438G0400, PH01003119G0170, PH01078407G0010, PH01002425G0240,
PH01000114G1290, PH01001605G0310, PH01001674G0280, PH01001056G0530, PH01000443G0690, PH01002130G0210, PH01012226G0010, PH01003247G0010, PH01001235G0160, PH01000784G0170, PH01000841G0690, PH01098998G0010, PH01002119G0300, PH01164863G0010, PH01000578G0050, PH01000264G0610, PH01000890G0770, PH01000894G0140, PH01178785G0010, PH01000054G1090, PH01000639G0270, PH01003059G0230, PH01004864G0030, PH01003980G0100, PH01002495G0040,
PH01002999G0080, PH01003796G0130, PH01002743G0240, PH01005591G0050, PH01000177G0530, PH01000949G0150, PH01000737G0320, PH01001090G0620, PH01000941G0590, PH01001688G0300, PH01002203G0040, PH01001520G0190, PH01006201G0080, PH01160137G0010, PH01002754G0240, PH01001504G0340, PH01002168G0300, PH01002246G0310, PH01001179G0110, PH01000986G0460, PH01000356G0990, PH01001213G0390, PH01000112G0310, PH01000078G2040, PH01000046G0590,
PH01001197G0030, PH01000159G0050, PH01000240G0080, PH01005398G0010, PH01030092G0010, PH01001060G0220, PH01003796G0120, PH01004335G0060, PH01001985G0190, PH01082816G0010, PH01000048G0790, PH01000259G1320, PH01000707G0390, PH01000290G0450, PH01003334G0070, PH01000728G0320, PH01000732G0650, PH01000383G0260, PH01003202G0120, PH01002030G0040, PH01004293G0020, PH01003330G0100, PH01001544G0210, PH01000050G0850, PH01003734G0050,
PH01001452G0160, PH01000940G0460, PH01000894G0310, PH01000646G0070, PH01002238G0330, PH01000612G0270, PH01000334G0280, PH01000050G1490, PH01008333G0020, PH01008325G0020, PH01000840G0130, PH01001559G0380, PH01000666G0700, PH01000343G0880, PH01002328G0150, PH01002725G0180, PH01000742G0470, PH01008425G0010, PH01000949G0220, PH01002367G0060, PH01002755G0220, PH01004212G0010, PH01002954G0020, PH01003460G0040, PH01001658G0290,
PH01002148G0300, PH01000606G0670, PH01000761G0580, PH01000078G0200, PH01001269G0190, PH01002003G0270, PH01001579G0230, PH01001206G0160, PH01007818G0020, PH01000985G0370, PH01000316G0340, PH01000346G0230, PH01001232G0320, PH01001510G0340, PH01006598G0020, PH01003578G0170, PH01002571G0210, PH01000127G0420, PH01001779G0350, PH01001435G0030, PH01000242G0250, PH01000513G0380, PH01000306G1290, PH01003449G0120, PH01000362G1190,
PH01000343G0850, PH01004135G0060, PH01001255G0210, PH01000101G1190, PH01000572G0530, PH01000914G0720, PH01000254G0150, PH01000013G0130, PH01003023G0230, PH01000960G0430, PH01000300G0810, PH01000770G0540, PH01000529G0560, PH01000144G1230, PH01000084G1170, PH01000026G0580, PH01000775G0170, PH01002840G0120, PH01000732G0570, PH01000444G0710, PH01000067G0320, PH01001214G0460, PH01000045G2140, PH01001557G0130, PH01001478G0020,
PH01000040G0880, PH01002362G0250, PH01000234G1210, PH01241143G0010, PH01000252G0260, PH01000107G1720, PH01000144G1240, PH01000299G0600, PH01000423G0870, PH01000044G0720, PH01004002G0170, PH01002056G0260, PH01000076G0930, PH01000164G0500, PH01000045G0540, PH01001075G0390, PH01000010G1410, PH01001903G0020, PH01001121G0140, PH01002971G0120, PH01000015G0230, PH01000800G0400, PH01000243G1050, PH01000043G0870, PH01001683G0150,
PH01000511G0680, PH01000383G0120, PH01001155G0070, PH01000716G0290, PH01000728G0150, PH01000666G0660, PH01005544G0060, PH01002723G0030, PH01000418G0710, PH01000178G0200, PH01000259G1240, PH01001214G0300, PH01001308G0330, PH01002544G0190, PH01000040G0830, PH01003073G0070, PH01154788G0010, PH01004270G0040, PH01003429G0030, PH01000346G0930, PH01000144G1560, PH01001843G0290, PH01000601G0200, PH01001090G0060, PH01001837G0230,
PH01001375G0470, PH01002213G0250, PH01000215G0810, PH01003824G0130, PH01000044G1380, PH01000158G0320, PH01001784G0070, PH01000036G1830, PH01001214G0050, PH01003236G0100, PH01000028G1170, PH01002632G0250, PH01000610G0280, PH01000356G0610, PH01002122G0040, PH01000106G1510, PH01150981G0010, PH01000252G0020, PH01000779G0290, PH01003299G0150, PH01000252G0970, PH01000005G1660, PH01195230G0010, PH01005522G0100, PH01000209G0210,
PH01000746G0310, PH01001058G0510, PH01000193G0070, PH01001514G0210, PH01000041G0200, PH01000886G0020, PH01001075G0130, PH01000458G0690, PH01000679G0470, PH01000024G1190, PH01000711G0270, PH01001492G0110, PH01003491G0110, PH01001366G0480, PH01000019G1310, PH01000000G1880, PH01001928G0180, PH01001446G0050, PH01107020G0010, PH01000905G0290, PH01003609G0110, PH01001434G0510, PH01000802G0220, PH01000597G0530, PH01000122G0670,
PH01004107G0090, PH01000666G0890, PH01000024G1490, PH01000047G0140, PH01003413G0250, PH01001285G0430, PH01169704G0010, PH01000003G3560, PH01000020G0500, PH01000588G0480, PH01000314G0230, PH01017256G0010, PH01000426G1080, PH01000085G0430, PH01000867G0210, PH01000835G0430, PH01000361G0050, PH01002418G0250, PH01000749G0620, PH01002012G0310, PH01000230G0190, PH01001095G0400, PH01000353G1140, PH01001440G0110, PH01000727G0010,
PH01028363G0010, PH01002421G0280, PH01002666G0270, PH01001087G0530, PH01001229G0490, PH01001639G0340, PH01156540G0010, PH01000090G1480, PH01003567G0120, PH01000284G0100, PH01000781G0690, PH01162677G0010, PH01000726G0350, PH01000047G0030, PH01000337G0250, PH01000086G0840, PH01001996G0370, PH01000131G0310, PH01000055G2000, PH01000737G0530, PH01000715G0370, PH01002520G0130, PH01001965G0100, PH01000079G1620, PH01000001G2640,
PH01000461G0780, PH01000020G0900, PH01000395G0740, PH01004571G0100, PH01000411G0240, PH01015867G0010, PH01001720G0320, PH01000109G0730, PH01000347G1060, PH01003109G0020, PH01001327G0090, PH01000247G0580, PH01002631G0130, PH01027760G0010, PH01000032G1240, PH01002854G0250, PH01004976G0090, PH01001191G0550, PH01004308G0070, PH01000409G0530, PH01157297G0010, PH01001896G0200, PH01002456G0150, PH01157414G0010, PH01001647G0020,
PH01000268G0120, PH01000514G0870, PH01001256G0210, PH01000264G0200, PH01002482G0150, PH01004574G0080, PH01001034G0040, PH01000583G0620, PH01000216G0750, PH01000646G0640, PH01000401G0860, PH01001274G0330, PH01266125G0010, PH01001463G0180, PH01001398G0360, PH01002609G0030, PH01004895G0050, PH01000328G0570, PH01000096G0240, PH01001222G0410, PH01000021G0780, PH01000432G0390, PH01000932G0270, PH01000600G0490, PH01001336G0010,
PH01001496G0260, PH01004577G0050, PH01001604G0080, PH01002317G0150, PH01002582G0030, PH01000845G0610, PH01001004G0410, PH01001727G0210, PH01000324G0960, PH01005326G0080, PH01004397G0010, PH01023234G0010, PH01000595G0520, PH01003283G0240, PH01001114G0100, PH01000743G0660, PH01213953G0010, PH01000533G0780, PH01001355G0320, PH01000360G0570, PH01002645G0100, PH01044240G0010, PH01000020G0360, PH01000225G0520, PH01004583G0070,
PH01005174G0050, PH01000295G1040, PH01000717G0460, PH01000116G0460, PH01266103G0010, PH01000041G1530, PH01000781G0490, PH01000438G0420, PH01003223G0120, PH01000093G1530, PH01000174G0100, PH01002047G0270, PH01250395G0010, PH01001237G0070, PH01000173G1010, PH01000071G1220, PH01202195G0010, PH01000523G0590, PH01000402G1010, PH01000005G0140, PH01000597G0680, PH01079158G0010, PH01000770G0710, PH01000177G0470, PH01001722G0270,
PH01003645G0140, PH01002864G0040, PH01002569G0220, PH01000364G0410, PH01000036G0740, PH01005143G0110, PH01002809G0260, PH01000057G0450, PH01001506G0150, PH01000028G1230, PH01002647G0160, PH01001652G0020, PH01078855G0010, PH01001963G0360, PH01003023G0160, PH01000429G0400, PH01000010G1070, PH01006766G0010, PH01000067G0380, PH01244231G0010, PH01000625G0050, PH01001799G0410, PH01000115G1470, PH01000329G0980, PH01216882G0010,
PH01000144G1200, PH01002103G0280, PH01000009G0840, PH01000455G0230, PH01000220G0050, PH01001159G0170, PH01000395G0680, PH01001256G0220, PH01000968G0220, PH01001525G0180, PH01003208G0230, PH01001395G0030, PH01162164G0010, PH01003549G0160, PH01000846G0470, PH01000490G0890, PH01035592G0010, PH01001391G0440, PH01000418G0440, PH01005783G0090, PH01000222G1310, PH01001537G0050, PH01002400G0020, PH01002814G0160, PH01000165G0660,
PH01003123G0070, PH01000413G1000, PH01007191G0040, PH01000554G0460, PH01001133G0100, PH01001713G0450, PH01000188G0390, PH01000266G1030, PH01002980G0130, PH01000005G2200, PH01003332G0210, PH01000264G0110, PH01005459G0100, PH01001959G0010, PH01000426G0680, PH01201225G0010, PH01004061G0140, PH01001198G0190, PH01003505G0230, PH01001253G0160, PH01003062G0140, PH01001080G0230, PH01001821G0090, PH01000788G0270, PH01001789G0300,
PH01145882G0010, PH01000191G0350, PH01002711G0300, PH01002029G0030, PH01001656G0300, PH01003477G0120, PH01000011G2710, PH01000158G0880, PH01000400G0580, PH01001317G0230, PH01003807G0140, PH01002850G0010, PH01000165G0160, PH01002537G0190, PH01000081G0970, PH01000417G0840, PH01000101G1660, PH01000616G0290, PH01000158G0020, PH01000170G0490, PH01139026G0010, PH01000110G1240, PH01000661G0770, PH01001722G0380, PH01001898G0230,
PH01002276G0260, PH01000715G0500, PH01000326G0320, PH01000533G0580, PH01004743G0110, PH01001420G0080, PH01001836G0160, PH01000722G0520, PH01000191G0820, PH01000044G1710, PH01000329G1150, PH01000465G0030, PH01277904G0010, PH01001042G0380, PH01004840G0030, PH01003207G0090, PH01003460G0160, PH01000146G0460, PH01000377G0950, PH01000177G0450, PH01000845G0200, PH01000685G0110, PH01000899G0100, PH01002343G0100, PH01000552G0430,
PH01000817G0470, PH01000062G0230, PH01002784G0240, PH01000701G0650, PH01000635G0540, PH01000164G0340, PH01004915G0020, PH01152362G0010, PH01000008G2090, PH01000078G1460, PH01000868G0480, PH01001845G0410, PH01019336G0010, PH01000014G0360, PH01000226G0700, PH01003098G0170, PH01000215G0530, PH01000448G0180, PH01005130G0050, PH01001506G0200, PH01001184G0190, PH01002224G0040, PH01000570G0290, PH01133596G0010, PH01001168G0540,
PH01000110G0590, PH01000210G0760, PH01000049G1940, PH01002570G0180, PH01003460G0070, PH01000941G0100, PH01001811G0140, PH01001120G0450, PH01004130G0100, PH01000074G1200, PH01001221G0140, PH01001912G0330, PH01000127G1210, PH01000259G0540, PH01001587G0250, PH01001996G0380, PH01088092G0010, PH01000060G0730, PH01000240G0370, PH01005309G0090, PH01000662G0460, PH01003454G0110, PH01000978G0400, PH01000755G0170, PH01005484G0020,
PH01000276G0150, PH01001672G0380, PH01002226G0250, PH01003018G0160, PH01000319G0030, PH01001737G0390, PH01001234G0300, PH01001197G0190, PH01002526G0340, PH01169841G0010, PH01000437G0910, PH01001259G0190, PH01031653G0010, PH01000415G0090, PH01000418G0010, PH01001299G0200, PH01000636G0110, PH01252181G0010, PH01003234G0160, PH01001240G0390, PH01000290G0580, PH01000356G1090, PH01005309G0080, PH01000617G0160, PH01000290G0360,
PH01000113G1200, PH01004640G0030, PH01000846G0640, PH01163051G0010, PH01000417G1000, PH01000916G0410, PH01000435G0990, PH01002481G0310, PH01000059G1200, PH01154288G0010, PH01006822G0010, PH01001535G0080, PH01001902G0010, PH01002142G0290, PH01000944G0250, PH01004659G0040, PH01077351G0010, PH01001832G0130, PH01002033G0310, PH01000311G0590, PH01049243G0010, PH01002662G0130, PH01000364G1150, PH01005298G0040, PH01004392G0090,
PH01000068G1500, PH01005076G0020, PH01000070G1160, PH01173523G0010, PH01000656G0090, PH01001137G0460, PH01000044G1500, PH01002255G0240, PH01000020G0420, PH01008005G0010, PH01001955G0160, PH01003157G0140, PH01003351G0070, PH01005237G0010, PH01000118G1660, PH01002294G0240, PH01002414G0110, PH01221966G0010, PH01000636G0020, PH01000533G0650, PH01002687G0220, PH01003994G0080, PH01002648G0250, PH01006046G0080, PH01000991G0440,
PH01003879G0070, PH01001377G0330, PH01004010G0010, PH01000024G1630, PH01000000G2200, PH01001678G0370, PH01001463G0100, PH01001082G0250, PH01032364G0010, PH01000062G0110, PH01001070G0650, PH01000207G0700, PH01005227G0050, PH01000140G0560, PH01001515G0120, PH01002007G0190, PH01000049G0910, PH01003849G0120, PH01000963G0520, PH01000707G0870, PH01000723G0500, PH01003849G0100, PH01002017G0200, PH01001572G0470, PH01000811G0740,
PH01000076G2100, PH01002795G0230, PH01001239G0230, PH01000118G1190, PH01001637G0210, PH01000304G0290, PH01001577G0100, PH01001827G0190, PH01001810G0230, PH01004502G0130, PH01000410G1040, PH01000044G1200, PH01044621G0010, PH01003237G0170, PH01000328G0460, PH01001543G0150, PH01000404G0720, PH01001493G0340, PH01001615G0240, PH01001603G0100, PH01002626G0140, PH01000511G0750, PH01000346G0710, PH01000286G0100, PH01000094G0930,
PH01000444G0400, PH01000093G0050, PH01000868G0500, PH01001116G0500, PH01004135G0080, PH01168997G0010, PH01000078G0210, PH01000171G0720, PH01001166G0210, PH01049744G0010, PH01000173G1070, PH01001513G0480, PH01001262G0080, PH01002082G0240, PH01000994G0360, PH01002656G0020, PH01151607G0010, PH01000322G0160, PH01004627G0080, PH01000380G0250, PH01001453G0080, PH01000055G0990, PH01000317G0060, PH01000068G0090, PH01270106G0010,
PH01000299G0450, PH01008064G0010, PH01000080G1300, PH01000458G0730, PH01000668G0390, PH01001809G0330, PH01000730G0170, PH01002350G0220, PH01000383G0480, PH01000949G0210, PH01001103G0520, PH01002938G0140, PH01003328G0010, PH01000102G0770, PH01000975G0330, PH01000370G0980, PH01002263G0240, PH01002082G0100, PH01000721G0520, PH01001675G0090, PH01000391G0510, PH01001342G0490, PH01005292G0070, PH01000945G0570, PH01000578G0740,
PH01000476G0060, PH01002206G0070, PH01000087G1370, PH01000173G1030, PH01000298G0570, PH01000953G0730, PH01001550G0390, PH01004245G0140, PH01000033G0270, PH01001360G0070, PH01000668G0720, PH01003122G0060, PH01077386G0010, PH01000004G2190, PH01003686G0060, PH01002448G0200, PH01001064G0040, PH01000935G0080, PH01052673G0010, PH01000881G0330, PH01000267G1220, PH01001773G0140, PH01001160G0560, PH01000781G0620, PH01000718G0330,
PH01000053G2220, PH01000028G1450, PH01003125G0200, PH01000704G0310, PH01000058G1140, PH01000356G0620, PH01001261G0560, PH01002485G0110, PH01000010G2050, PH01001370G0510, PH01002968G0180, PH01000751G0100, PH01000540G0240, PH01000309G0200, PH01000943G0260, PH01087563G0010, PH01000032G0820, PH01000003G0960, PH01002353G0040, PH01004307G0060, PH01005796G0030, PH01000041G1140, PH01001246G0200, PH01002143G0140, PH01000707G0640,
PH01000751G0750, PH01000046G1680, PH01000379G0800, PH01000077G0060, PH01273048G0010, PH01005591G0040, PH01000613G0470, PH01000071G0400, PH01001805G0050, PH01002203G0230, PH01001619G0100, PH01002148G0030, PH01000352G1030, PH01000276G1300, PH01003662G0200, PH01000135G1480, PH01000000G2180, PH01001131G0150, PH01003490G0050, PH01000555G0490, PH01000238G0530, PH01000021G0060, PH01000186G0280, PH01000005G2030, PH01001965G0350,
PH01000009G1450, PH01001693G0170, PH01001519G0090, PH01003240G0050, PH01006045G0050, PH01104322G0010, PH01001274G0260, PH01005029G0040, PH01002375G0240, PH01000101G1030, PH01000391G0160, PH01000409G1000, PH01000049G1950, PH01000597G0720, PH01000603G0840, PH01000891G0010, PH01143550G0010, PH01001164G0630, PH01002082G0040, PH01000423G0270, PH01003451G0240, PH01157543G0010, PH01001239G0640, PH01000477G0920, PH01001814G0130,
PH01001437G0160, PH01003798G0030, PH01000391G0450, PH01001366G0330, PH01000033G0840, PH01005300G0060, PH01175610G0010, PH01002407G0140, PH01000996G0330, PH01001943G0290, PH01188597G0010, PH01000744G0670, PH01000530G0600, PH01000331G0820, PH01000520G0250, PH01002206G0170, PH01000860G0480, PH01003274G0040, PH01000341G0890, PH01001125G0060, PH01002571G0130, PH01033497G0010, PH01000259G0470, PH01000000G7050, PH01000906G0150,
PH01000407G0980, PH01007320G0040, PH01000767G0300, PH01000860G0570, PH01003594G0040, PH01003852G0090, PH01000437G0690, PH01001797G0450, PH01000329G0030, PH01003357G0120, PH01000622G0720, PH01004202G0070, PH01003602G0100, PH01001379G0190, PH01002864G0120, PH01001904G0370, PH01000015G1970, PH01001991G0330, PH01002205G0140, PH01001153G0030, PH01000003G3800, PH01000639G0490, PH01001224G0600, PH01001129G0570, PH01003709G0200,
PH01000789G0720, PH01004134G0090, PH01002396G0010, PH01003644G0180, PH01000649G0100, PH01005134G0150, PH01000068G0170, PH01000669G0620, PH01000502G0390, PH01001454G0120, PH01004130G0180, PH01000027G0830, PH01000108G0510, PH01000606G0560, PH01003394G0070, PH01000018G0360, PH01000780G0450, PH01000077G0230, PH01004822G0050, PH01000300G0920, PH01000300G0580, PH01000199G1040, PH01001239G0490, PH01002159G0270, PH01000265G0410,
PH01000878G0400, PH01000096G0850, PH01000401G0560, PH01000298G0330, PH01003357G0130, PH01000548G0090, PH01002955G0050, PH01002561G0100, PH01000114G1020, PH01000623G0180, PH01003670G0120, PH01001498G0120, PH01000016G1870, PH01000095G1490, PH01000765G0460, PH01003526G0040, PH01001783G0150, PH01001400G0130, PH01001245G0310, PH01001536G0150, PH01000123G0310, PH01001042G0050, PH01000085G1330, PH01000489G0400, PH01001651G0380,
PH01000644G0540, PH01001186G0080, PH01000243G0050, PH01001784G0130, PH01001677G0420, PH01000410G1030, PH01003778G0100, PH01000266G1160, PH01000378G0690, PH01001088G0490, PH01000289G0740, PH01000537G0710, PH01011305G0010, PH01001491G0060, PH01003847G0090, PH01000672G0180, PH01001557G0320, PH01003334G0180, PH01000365G0890, PH01000332G0950, PH01002407G0070, PH01000125G0440, PH01000926G0330, PH01000055G1560, PH01000021G1460,
PH01000261G0790, PH01003016G0210, PH01000882G0090, PH01002005G0300, PH01000002G0950, PH01001231G0470, PH01000057G0060, PH01000287G0940, PH01001262G0410, PH01000239G1090, PH01000445G0230, PH01000421G0640, PH01003771G0170, PH01001109G0280, PH01190965G0010, PH01000120G0010, PH01002107G0110, PH01001238G0150, PH01001713G0140, PH01000467G0290, PH01000429G0230, PH01006529G0050, PH01001866G0440, PH01003205G0030, PH01002285G0270,
PH01000042G1430, PH01001723G0310, PH01276401G0010, PH01002092G0410, PH01001246G0330, PH01007181G0060, PH01000087G1310, PH01000243G0230, PH01000775G0830, PH01005609G0070, PH01000844G0440, PH01000386G0260, PH01004583G0110, PH01001658G0200, PH01002161G0290, PH01004045G0170, PH01001142G0280, PH01000957G0400, PH01000213G0590, PH01003429G0150, PH01000474G0540, PH01000455G0220, PH01001499G0370, PH01000060G1060, PH01006014G0050,
PH01002364G0120, PH01000356G0310, PH01000680G0650, PH01000116G0770, PH01003676G0030, PH01003453G0070, PH01005374G0050, PH01085544G0010, PH01000011G1090, PH01252287G0010, PH01000907G0160, PH01004825G0030, PH01000298G0170, PH01000708G0150, PH01001055G0540, PH01000814G0570, PH01001902G0290, PH01000292G0060, PH01000284G0670, PH01000271G0920, PH01048430G0010, PH01000593G0650, PH01000265G0860, PH01003163G0170, PH01001975G0240,
PH01002356G0280, PH01001031G0260, PH01000115G0630, PH01000680G0680, PH01005032G0130, PH01002104G0350, PH01002909G0090, PH01000035G1950, PH01002370G0100, PH01001163G0190, PH01000158G0440, PH01000223G0540, PH01000692G0690, PH01000246G0580, PH01157768G0010, PH01000960G0480, PH01000823G0570, PH01001104G0260, PH01000665G0180, PH01000679G0100, PH01247442G0010, PH01004638G0100, PH01000377G0380, PH01002335G0210, PH01000177G0480,
PH01000048G0900, PH01000531G0900, PH01000238G0750, PH01000045G0150, PH01000362G0360, PH01001246G0080, PH01000313G0530, PH01000065G0880, PH01000303G0960, PH01004663G0090, PH01001178G0320, PH01002249G0120, PH01001770G0010, PH01003310G0120, PH01013787G0010, PH01002212G0160, PH01000471G0120, PH01001894G0150, PH01000204G0450, PH01001177G0520, PH01000465G0770, PH01000044G0910, PH01000352G0050, PH01002420G0120, PH01000012G0420,
PH01000365G0570, PH01001377G0110, PH01001608G0280, PH01006808G0070, PH01000273G0950, PH01000900G0580, PH01001984G0080, PH01001050G0360, PH01001569G0310, PH01001108G0520, PH01005112G0010, PH01003460G0140, PH01000402G0540, PH01002053G0060, PH01000119G1130, PH01001455G0050, PH01000615G0250, PH01000004G1840, PH01001354G0290, PH01002273G0270, PH01000303G1150, PH01004390G0120, PH01000064G0620, PH01001990G0360, PH01000978G0660,
PH01001792G0160, PH01001939G0180, PH01000784G0520, PH01000811G0300, PH01001048G0050, PH01000078G0680, PH01001978G0240, PH01001037G0390, PH01004067G0140, PH01000000G3540, PH01000469G0440, PH01000184G0010, PH01007026G0040, PH01000122G1240, PH01000022G0050, PH01001985G0370, PH01000341G0880, PH01000028G1330, PH01000421G0900, PH01000402G0530, PH01001271G0480, PH01000346G0380, PH01000004G2870, PH01088680G0010, PH01000424G0150,
PH01000064G2200, PH01002166G0290, PH01000104G1110, PH01000160G0790, PH01000010G1220, PH01001615G0130, PH01005277G0050, PH01000144G1430, PH01000229G0570, PH01186410G0010, PH01000154G1520, PH01000697G0530, PH01000064G0570, PH01002870G0150, PH01002524G0200, PH01000052G0950, PH01001948G0190, PH01003810G0080, PH01002709G0230, PH01000014G1200, PH01000447G0790, PH01000535G0180, PH01158466G0010, PH01001109G0010, PH01000710G0110,
PH01002245G0380, PH01134604G0010, PH01000201G0980, PH01001227G0170, PH01007678G0020, PH01000553G0230, PH01000972G0320, PH01000312G1120, PH01000971G0600, PH01000286G1030, PH01002270G0240, PH01002763G0010, PH01172023G0010, PH01000288G0990, PH01000034G1070, PH01000510G0080, PH01000436G0400, PH01002121G0280, PH01001875G0190, PH01000565G0290, PH01003207G0210, PH01000930G0020, PH01000777G0280, PH01003367G0200, PH01001638G0130,
PH01002517G0130, PH01001954G0120, PH01004624G0120, PH01001385G0420, PH01003024G0050, PH01000716G0510, PH01004453G0090, PH01159023G0010, PH01000465G0090, PH01000073G0360, PH01000887G0040, PH01002245G0060, PH01000133G0320, PH01000114G0970, PH01000538G0850, PH01000881G0370, PH01000340G1150, PH01000475G0100, PH01001162G0240, PH01000191G0390, PH01000427G0450, PH01001650G0340, PH01089941G0010, PH01000737G0540, PH01002648G0170,
PH01001159G0070, PH01002461G0290, PH01000297G0620, PH01001998G0220, PH01137521G0010, PH01000783G0380, PH01001135G0280, PH01000037G1560, PH01000006G3240, PH01045682G0010, PH01006736G0030, PH01001601G0310, PH01001059G0270, PH01000138G0640, PH01174443G0010, PH01002705G0040, PH01000779G0210, PH01269467G0010, PH01000001G0800, PH01000063G1970, PH01000935G0190, PH01000021G1500, PH01001791G0390, PH01001947G0150, PH01134581G0010,
PH01004010G0070, PH01000065G0660, PH01049548G0010, PH01000122G0840, PH01000357G0170, PH01000379G0490, PH01000003G1970, PH01001782G0180, PH01000246G0470, PH01002346G0200, PH01001144G0260, PH01000708G0320, PH01000069G1200, PH01000224G0260, PH01000495G0210, PH01001232G0160, PH01001963G0300, PH01000385G0220, PH01000848G0240, PH01002127G0330, PH01006027G0040, PH01001622G0130, PH01000735G0620, PH01003169G0110, PH01002856G0130,
PH01001932G0190, PH01000162G0860, PH01000173G0010, PH01000972G0290, PH01002639G0010, PH01000232G0130, PH01002703G0100, PH01001660G0260, PH01000363G0270, PH01038273G0010, PH01002961G0180, PH01010110G0010, PH01000121G0390, PH01006624G0010, PH01000714G0630, PH01000490G1060, PH01001401G0380, PH01002447G0130, PH01001213G0550, PH01000218G1110, PH01000046G1870, PH01000968G0510, PH01004791G0030, PH01000301G0600, PH01000743G0550,
PH01000357G0710, PH01000698G0140, PH01004280G0050, PH01003093G0110, PH01000057G1670, PH01000606G0060, PH01000791G0180, PH01003189G0210, PH01000543G0410, PH01000040G1390, PH01001650G0180, PH01001023G0040, PH01000044G1560, PH01023678G0010, PH01000788G0630, PH01000042G2280, PH01000219G0530, PH01000556G0480, PH01001138G0130, PH01003076G0220, PH01001215G0450, PH01000600G0290, PH01001214G0450, PH01005013G0060, PH01001377G0320,
PH01001385G0460, PH01003816G0040, PH01000133G1190, PH01000399G0500, PH01001343G0230, PH01000317G0650, PH01000809G0020, PH01000451G0660, PH01001673G0200, PH01000079G0350, PH01000027G1900, PH01000491G0570, PH01000670G0270, PH01000056G0160, PH01000982G0590, PH01000004G1020, PH01000047G1080, PH01000901G0300, PH01006376G0030, PH01175679G0010, PH01001033G0070, PH01002685G0300, PH01000595G0110, PH01000734G0620, PH01001725G0060,
PH01001102G0050, PH01001385G0280, PH01002517G0190, PH01000094G1490, PH01001006G0010, PH01002157G0270, PH01000048G0570, PH01002492G0180, PH01000824G0700, PH01081832G0010, PH01000143G0390, PH01000356G0520, PH01001686G0330, PH01000762G0520, PH01031999G0010, PH01000663G0330, PH01000008G2240, PH01000810G0380, PH01000762G0340, PH01001074G0410, PH01000147G0110, PH01001346G0370, PH01000286G0050, PH01000389G0830, PH01004135G0070,
PH01000001G1780, PH01002352G0080, PH01001519G0150, PH01000630G0170, PH01001605G0350, PH01000743G0090, PH01000227G0690, PH01005048G0010, PH01000376G0170, PH01000427G0760, PH01000104G1330, PH01001799G0100, PH01002008G0020, PH01002908G0270, PH01000799G0100, PH01005436G0030, PH01003482G0160, PH01002804G0180, PH01000017G0720, PH01000078G1270, PH01000570G0210, PH01000062G0590, PH01003150G0010, PH01000580G0830, PH01003244G0180,
PH01265208G0010, PH01003559G0020, PH01001055G0530, PH01000397G0970, PH01000491G0040, PH01186617G0010, PH01000009G2140, PH01000034G1060, PH01000063G1840, PH01000174G0150, PH01001737G0070, PH01000055G0870, PH01002916G0210, PH01000138G0550, PH01002554G0110, PH01000098G1390, PH01000050G1790, PH01006040G0030, PH01001302G0480, PH01002409G0320, PH01002003G0190, PH01000346G0570, PH01001592G0110, PH01000632G0250, PH01000929G0560,
PH01000866G0040, PH01003109G0070, PH01005012G0090, PH01000732G0580, PH01001523G0230, PH01002570G0300, PH01002763G0330, PH01003018G0200, PH01001947G0390, PH01003490G0030, PH01000160G0390, PH01000092G0550, PH01000210G1030, PH01000145G0040, PH01003715G0090, PH01002825G0120, PH01170277G0010, PH01004749G0070, PH01000595G0510, PH01150099G0010, PH01003571G0210, PH01002064G0190, PH01001795G0340, PH01000624G0480, PH01005896G0050,
PH01001355G0310, PH01000804G0400, PH01001519G0020, PH01152382G0010, PH01000765G0580, PH01002172G0060, PH01000438G0880, PH01000179G0600, PH01000490G0700, PH01000559G0030, PH01001326G0560, PH01000278G0190, PH01002918G0100, PH01003436G0100, PH01149529G0010, PH01001060G0310, PH01001584G0340, PH01001807G0330, PH01000947G0270, PH01001032G0100, PH01002959G0130, PH01022811G0010, PH01001053G0240, PH01198176G0010, PH01001489G0300,
PH01000666G0920, PH01000542G0540, PH01000037G0830, PH01000439G0840, PH01014988G0010, PH01082848G0010, PH01004818G0120, PH01000066G0660, PH01001298G0150, PH01001608G0440, PH01000681G0040, PH01004270G0150, PH01001686G0510, PH01002036G0040, PH01002223G0190, PH01003832G0080, PH01000086G1530, PH01000009G0890, PH01004446G0100, PH01000110G1420, PH01000045G0990, PH01004288G0070, PH01004959G0010, PH01000591G0890, PH01001726G0080,
PH01000788G0590, PH01000132G0180, PH01002908G0060, PH01003943G0060, PH01001047G0100, PH01000121G0220, PH01215887G0010, PH01001187G0110, PH01000133G1420, PH01000926G0020, PH01007670G0010, PH01002723G0020, PH01003284G0150, PH01003510G0200, PH01264382G0010, PH01000145G0880, PH01000356G0040, PH01002828G0040, PH01000363G0890, PH01002242G0120, PH01000224G1180, PH01186739G0010, PH01004288G0150, PH01000433G1000, PH01001573G0060,
PH01001470G0150, PH01000244G0290, PH01249411G0010, PH01000679G0210, PH01084788G0010, PH01001856G0110, PH01004464G0120, PH01000265G1130, PH01000393G0190, PH01001688G0180, PH01000254G0110, PH01000206G1100, PH01001092G0280, PH01001363G0080, PH01000698G0230, PH01178334G0010, PH01000218G1020, PH01001528G0310, PH01000384G0030, PH01000293G0490, PH01001459G0310, PH01011138G0010, PH01003258G0080, PH01001038G0480, PH01002352G0020
